A KEGG organism pathway
Organism: Rahnella aquatilis CIP 78.65 = ATCC 33071 (Prokaryotes > Bacteria > Enterobacteria > Rahnella)
Projected from a reference pathway through KEGG orthologs, so not all of it need apply to this organism.

[Reactions]
* L-Glutamate => L-Glutamyl 5-phosphate. ATP + L-Glutamate <=> ADP + L-Glutamyl 5-phosphate (R00239, EC 2.7.2.11). Catalysed by glutamate 5-kinase: Rahaq2_1034.
* L-Glutamyl 5-phosphate => L-Glutamate 5-semialdehyde. L-Glutamate 5-semialdehyde + Orthophosphate + NADP+ <=> L-Glutamyl 5-phosphate + NADPH + H+ (R03313, EC 1.2.1.41). Catalysed by glutamate-5-semialdehyde dehydrogenase: Rahaq2_1035.

The pathway described above: Carbapenem biosynthesis - Rahnella aquatilis CIP 78.65 = ATCC 33071
KEGG pathway raq00332
Class: Metabolism > Biosynthesis of other secondary metabolites
